LPS lipid A biosynthesis in Liquorilactobacillus hordei DSM 19519

Class: Bacterial outer membrane biogenesis. Proteins placed by automatic annotation (unreviewed entries).

Member: UDP-N-acetylglucosamine diphosphorylase (EC 2.7.7.23); glucosamine-1-phosphate N-acetyltransferase (EC 2.3.1.157). Genes: glmU (FC92_GL000750, A0A0R1MEA4)
  N-acetyl-alpha-D-glucosamine 1-phosphate + UTP + H(+) = UDP-N-acetyl-alpha-D-glucosamine + diphosphate [RHEA:13509]
  alpha-D-glucosamine 1-phosphate + acetyl-CoA = N-acetyl-alpha-D-glucosamine 1-phosphate + CoA + H(+) [RHEA:13725]
